L-arginine biosynthesis in Lactococcus hircilactis

Class: Amino-acid biosynthesis. Proteins placed by automatic annotation (unreviewed entries).

Sub-pathway: N(2)-acetyl-L-ornithine from L-glutamate
Step 1 of 4: amino-acid N-acetyltransferase (EC 2.3.1.1); glutamate N-acetyltransferase (EC 2.3.1.35). Genes: argJ (GHI93_02260, A0A7X1Z6V0)
  L-glutamate + acetyl-CoA = N-acetyl-L-glutamate + CoA + H(+) [RHEA:24292]
  N(2)-acetyl-L-ornithine + L-glutamate = N-acetyl-L-glutamate + L-ornithine [RHEA:15349]
Step 2 of 4: acetylglutamate kinase (EC 2.7.2.8). Genes: argB (GHI93_02250, A0A7X1Z6V3)
  N-acetyl-L-glutamate + ATP = N-acetyl-L-glutamyl 5-phosphate + ADP [RHEA:14629]
Step 3 of 4: N-acetyl-gamma-glutamyl-phosphate reductase (EC 1.2.1.38). Genes: argC (GHI93_02265, A0A7X1Z6X4)
  N-acetyl-L-glutamate 5-semialdehyde + phosphate + NADP(+) = N-acetyl-L-glutamyl 5-phosphate + NADPH + H(+) [RHEA:21588]

Sub-pathway: carbamoyl phosphate from bicarbonate
Step 1 of 1: carbamoyl-phosphate synthase (glutamine-hydrolyzing) (EC 6.3.5.5). Genes: carA (GHI93_08905, A0A7X2D2G4)
  hydrogencarbonate + L-glutamine + 2 ATP + H2O = carbamoyl phosphate + L-glutamate + 2 ADP + phosphate + 2 H(+) [RHEA:18633]
  L-glutamine + H2O = L-glutamate + NH4(+) [RHEA:15889]
Step 1 of 1: carbamoyl-phosphate synthase (glutamine-hydrolyzing) (EC 6.3.5.5); carbamoyl-phosphate synthase (ammonia) (EC 6.3.4.16). Genes: carB (GHI93_02500, A0A7X1Z975)
  hydrogencarbonate + L-glutamine + 2 ATP + H2O = carbamoyl phosphate + L-glutamate + 2 ADP + phosphate + 2 H(+) [RHEA:18633]
  hydrogencarbonate + NH4(+) + 2 ATP = carbamoyl phosphate + 2 ADP + phosphate + 2 H(+) [RHEA:18029]

Sub-pathway: L-arginine from L-ornithine and carbamoyl phosphate
Step 2 of 3: argininosuccinate synthase (EC 6.3.4.5). Genes: argG (GHI93_11350, A0A7X1ZCE3)
  L-citrulline + L-aspartate + ATP = 2-(N(omega)-L-arginino)succinate + AMP + diphosphate + H(+) [RHEA:10932]
Step 3 of 3: argininosuccinate lyase (EC 4.3.2.1). Genes: argH (GHI93_11345, A0A7X1Z9V7)
  2-(N(omega)-L-arginino)succinate = fumarate + L-arginine [RHEA:24020]

Not placed at a step:
Other members. Genes: argR (GHI93_07385, A0A7X1Z8F4), argR (GHI93_08315, A0A7X1Z8S0)
